Biotin metabolism in Seriola dumerili
Subsystem of 41447 (GEMsforTrophicLevels), a genome-scale metabolic model of Seriola dumerili. It holds 14 reactions and 4 genes.

1. HMR_7662, EC 3.5.1.12
   biocytin + H2O => biotin + lysine  (nucleus)
   Genes: btd

2. HMR_7663, EC 3.5.1.12
   biocytin + H2O => biotin + lysine  (extracellular)
   Genes: btd

3. HMR_7661, EC 3.5.1.12
   biocytin + H2O => biotin + lysine  (cytosol)
   Genes: btd

4. HMR_7668, EC 6.3.4.9, 6.3.4.10, 6.3.4.11, 6.3.4.15
   ATP + biotin + H+ => biotinyl-5-AMP + PPi  (cytosol)
   Genes: hlcs

5. HMR_7670, EC 6.3.4.9, 6.3.4.10, 6.3.4.11, 6.3.4.15
   apoC-lys + biotinyl-5-AMP => AMP + apoC-lys_btn + H+  (cytosol)
   Genes: hlcs

6. HMR_7671, EC 3.4.-.-
   apoC-lys_btn + H2O => [apocarboxlase] + biocytin  (cytosol)

7. HMR_7669
   [apocarboxlase] + lysine => apoC-lys + H+ + H2O  (cytosol)

8. HMR_7672, EC 6.3.4.14
   apoC-lys_btn + ATP + HCO3- => ADP + carboxybiotin-carboxyl-carrier + H+ + Pi  (cytosol)
   Genes: acacb or acaca

9. HMR_7673, EC 6.4.1.2
   acetyl-CoA + carboxybiotin-carboxyl-carrier => apoC-lys_btn + malonyl-CoA  (cytosol)
   Genes: acacb or acaca

10. Apocarboxylase Formation, Mitochondrial
   lysine + [apocarboxlase] => H+ + H2O + apoC-lys  (mitochondria)

11. Holocarboxylase Synthestase (Biotin Protein Ligase), Mitochondrial, EC 3.5.1.12
   apoC-lys + biotinyl-5-AMP => AMP + H+ + apoC-lys_btn  (mitochondria)
   Genes: hlcs

12. Proteolysis of ApoC-Lys-Biotin, Mitochondrial
   H2O + apoC-lys_btn => [apocarboxlase] + biocytin  (mitochondria)

13. Biotinidase (Biotin), Mitochondrial, EC 3.5.1.12
   H2O + biocytin => lysine + biotin  (mitochondria)
   Genes: btd
   Evidence: PMID 12459313, 15059618

14. Biotin-[Acetyl Coenzyme A-Carboxylase] Ligase, Mitochondrial, EC 6.3.4.15
   ATP + H+ + biotin => PPi + biotinyl-5-AMP  (mitochondria)
   Genes: hlcs
   Evidence: PMID 12459313, 7842009